One subsystem of EMBL GEMs Fictibacillus gelatini DSM 15865, a genome-scale metabolic model of Fictibacillus gelatini DSM 15865: 3 reactions and 8 genes.
The model file names no subsystems; reactions are grouped by the subsystem or pathway that their identifiers have in BiGG, VMH, KEGG or MetaCyc, so a group may be only a fragment of its pathway.

reaction | equation | compartment | EC | gene rule | PMID
Isobutyryl-CoA mutase | Butanoyl-CoA ⇌ Isobutyryl-CoA | cytosol | 5.4.99.13 | WP_026676846.1 and WP_026676847.1 | -
Inositol 2-dehydrogenase | Myo-Inositol + NAD+ → H+ + NADH + 2-Inosose | cytosol | 1.1.1.18 | WP_026679164.1 or WP_026679205.1 | -
3-oxoacid CoA-transferase (Succinyl-CoA: acetoacetate) | Acetoacetate + Succinyl-CoA → Acetoacetyl-CoA + Succinate | cytosol | 2.8.3.5 | (WP_026676878.1 and WP_026679240.1) or (WP_026676878.1 and WP_035350220.1) or (WP_026679240.1 and WP_026679241.1) | -

Genes: WP_026676846.1, WP_026676847.1, WP_026679164.1, WP_026679205.1, WP_026676878.1, WP_026679240.1, WP_035350220.1, WP_026679241.1

Subsystem: Central Metabolism